Organism: Solitalea koreensis. Proteins placed by automatic annotation (unreviewed entries).

Sub-pathway: L-homocysteine from O-succinyl-L-homoserine
Step 1 of 1. Genes: metZ (SAMN06265350_10664, A0A521D893)
  O-succinyl-L-homoserine + hydrogen sulfide = L-homocysteine + succinate [RHEA:27826]

Sub-pathway: L-homoserine from L-aspartate
Step 1 of 3: aspartate kinase (EC 2.7.2.4). Genes: SAMN06265350_102181 (A0A521BGH8), SAMN06265350_102295 (A0A521BLB6)
  L-aspartate + ATP = 4-phospho-L-aspartate + ADP [RHEA:23776]
Step 1 of 3: aspartate kinase (EC 2.7.2.4); homoserine dehydrogenase (EC 1.1.1.3). Genes: SAMN06265350_101619 (A0A521B202)
  L-aspartate + ATP = 4-phospho-L-aspartate + ADP [RHEA:23776]
  L-homoserine + NAD(+) = L-aspartate 4-semialdehyde + NADH + H(+) [RHEA:15757]
  L-homoserine + NADP(+) = L-aspartate 4-semialdehyde + NADPH + H(+) [RHEA:15761]
Step 2 of 3: aspartate-semialdehyde dehydrogenase (EC 1.2.1.11). Genes: asd (SAMN06265350_104135, A0A521CJL4)
  L-aspartate 4-semialdehyde + phosphate + NADP(+) = 4-phospho-L-aspartate + NADPH + H(+) [RHEA:24284]

Sub-pathway: L-methionine from L-homocysteine (MetH route)
Step 1 of 1: methionine synthase (EC 2.1.1.13). Genes: SAMN06265350_101302 (A0A521APY4)
  (6S)-5-methyl-5,6,7,8-tetrahydrofolate + L-homocysteine = (6S)-5,6,7,8-tetrahydrofolate + L-methionine [RHEA:11172]

Sub-pathway: O-acetyl-L-homoserine from L-homoserine
Step 1 of 1: homoserine O-acetyltransferase (EC 2.3.1.31). Genes: metXA (SAMN06265350_108109, A0A521DTF4)
  L-homoserine + acetyl-CoA = O-acetyl-L-homoserine + CoA [RHEA:13701]

Not placed at a step:
Other members. Genes: SAMN06265350_10697 (A0A521DBQ0)

Pathway: L-methionine biosynthesis via de novo pathway (amino-acid biosynthesis) in Solitalea koreensis.
